Ligand: il23a
Organism: Danio rerio

Receptors in cell-cell communication lists:
1. il12rb1: listed by ConnectomeDB2025; inferred from the human pair; PMID 11114383
2. il23r: listed by ConnectomeDB2025; inferred from the human pair; PMID 12023369, 29287995